Organism: Rattus norvegicus (translated from human by orthology)

Regulation collected from pathway and interaction resources:
A0A0G2JSI8 regulates transcription of [this gene product] [HTRIdb; PMID 20610535]
Foxp3 regulates transcription of [this gene product] [HTRIdb; PMID 20554955]

Target: Fam43a
Identifier: Q4KLG0